N-acetylneuraminate metabolism in Nonomuraea muscovyensis

Class: Amino-sugar metabolism. Proteins placed by automatic annotation (unreviewed entries).

Member: N-acylneuraminate cytidylyltransferase (EC 2.7.7.43). Genes: FHU36_000009 (A0A7X0BXA7)
  an N-acylneuraminate + CTP = a CMP-N-acyl-beta-neuraminate + diphosphate [RHEA:11344]
